MAPRE1: predicted functional interactions
Reactome functional interaction network. Organism: Homo sapiens.

MAPRE1 has a predicted functional interaction (classifier score) with APC (0.91), APC2 (0.91), CDK2 (0.92), CLIP2 (0.93), CLTC (0.90), KAT5 (0.90), KIF11 (0.89), KIF18B (0.89), MAP1B (0.91), MAPRE2 (0.95), MAPRE3 (0.98), PPP1CA (0.89), PPP1CB (0.93), UBE2I (0.89).